# Arginine biosynthesis - Xanthomonas theicola
KEGG pathway xth00220
Organism: Xanthomonas theicola (Prokaryotes > Bacteria > other Gammaproteobacteria > Xanthomonas)
Projected from a reference pathway through KEGG orthologs, so not all of it need apply to this organism.
Only part of this genome's gene assignments is listed here.
Class: Metabolism > Amino acid metabolism

[Arginine biosynthesis, glutamate => acetylcitrulline => arginine (module M00845, complete in this genome)]
1. L-Glutamate => N-Acetyl-L-glutamate. Acetyl-CoA + L-Glutamate <=> CoA + N-Acetyl-L-glutamate (R00259, EC 2.3.1.1). Catalysed by bifunctional N-acetylglutamate synthase/kinase: G4Q83_12315.
2. N-Acetyl-L-glutamate => N-Acetyl-L-glutamate 5-phosphate. ATP + N-Acetyl-L-glutamate <=> ADP + N-Acetyl-L-glutamate 5-phosphate (R02649, EC 2.7.2.8). Catalysed by bifunctional N-acetylglutamate synthase/kinase: G4Q83_12315.
3. N-Acetyl-L-glutamate 5-phosphate => N-Acetyl-L-glutamate 5-semialdehyde. N-Acetyl-L-glutamate 5-semialdehyde + Orthophosphate + NADP+ <=> N-Acetyl-L-glutamate 5-phosphate + NADPH + H+ (R03443, EC 1.2.1.38). Catalysed by N-acetyl-gamma-glutamyl-phosphate reductase: G4Q83_12305.
4. N-Acetyl-L-glutamate 5-semialdehyde => N-Acetylornithine. N-Acetylornithine + 2-Oxoglutarate <=> N-Acetyl-L-glutamate 5-semialdehyde + L-Glutamate (R02283, EC 2.6.1.11). Catalysed by acetylornithine/N-succinyldiaminopimelate aminotransferase: G4Q83_01580.
5. N-Acetylornithine + Carbamoyl phosphate => N-Acetyl-L-citrulline. Carbamoyl phosphate + N-Acetylornithine <=> Orthophosphate + N-Acetyl-L-citrulline (R07245, EC 2.1.3.9). Catalysed by N-acetylornithine carbamoyltransferase: G4Q83_12335.
6. N-Acetyl-L-citrulline => L-Citrulline. N-Acetyl-L-citrulline + H2O <=> Acetate + L-Citrulline (R09107, EC 3.5.1.16). Catalysed by acetylornithine deacetylase: G4Q83_12320.
7. L-Citrulline + L-Aspartate => N-(L-Arginino)succinate. ATP + L-Citrulline + L-Aspartate <=> AMP + Diphosphate + N-(L-Arginino)succinate (R01954, EC 6.3.4.5). Catalysed by argininosuccinate synthase: G4Q83_12330.
8. N-(L-Arginino)succinate => L-Arginine + Fumarate. N-(L-Arginino)succinate <=> Fumarate + L-Arginine (R01086, EC 4.3.2.1). Catalysed by argininosuccinate lyase: G4Q83_12300.

[Ornithine-ammonia cycle (module M00978, partly present)]
1. Ammonia => L-Glutamine. ATP + L-Glutamate + Ammonia <=> ADP + Orthophosphate + L-Glutamine (R00253, EC 6.3.1.2). Catalysed by glutamine synthetase: G4Q83_09700, G4Q83_09710, glnA (G4Q83_19690).
2. L-Glutamine => Carbamoyl phosphate. 2 ATP + L-Glutamine + HCO3- + H2O <=> 2 ADP + Orthophosphate + L-Glutamate + Carbamoyl phosphate (R00575, EC 6.3.5.5). Catalysed by carbamoyl-phosphate synthase large subunit: carB (G4Q83_04635); carbamoyl-phosphate synthase small subunit: carA (G4Q83_04625).
3. Carbamoyl phosphate => L-Citrulline. Reaction R01398.
4. L-Citrulline => N-(L-Arginino)succinate. Reaction R01954 (G4Q83_12330), as in step 7 of module M00845.
5. N-(L-Arginino)succinate => L-Arginine. Reaction R01086 (G4Q83_12300), as in step 8 of module M00845.
6. L-Arginine => CO2 + Ammonia. L-Arginine + 2 H2O <=> L-Ornithine + CO2 + 2 Ammonia (R13308, EC 3.5.3.27). Catalysed by arginine dihydrolase: G4Q83_05940.

[Further reactions]
N-Acetylornithine => L-Ornithine. N-Acetylornithine + H2O <=> Acetate + L-Ornithine (R00669, EC 3.5.1.16). Catalysed by acetylornithine deacetylase: G4Q83_12320.
L-Glutamate <=> Ammonia. L-Glutamate + NAD+ + H2O <=> 2-Oxoglutarate + Ammonia + NADH + H+ (R00243, EC 1.4.1.2). Catalysed by glutamate dehydrogenase: G4Q83_10365.
L-Glutamine => Ammonia. L-Glutamine + H2O <=> L-Glutamate + Ammonia (R00256, EC 6.3.5.5). Catalysed by carbamoyl-phosphate synthase large subunit: carB; carbamoyl-phosphate synthase small subunit: carA.
2-Oxoglutarate => L-Glutamate. L-Alanine + 2-Oxoglutarate <=> Pyruvate + L-Glutamate (R00258, EC 2.6.1.2). Catalysed by alanine-synthesizing transaminase: G4Q83_20055.

[Modules complete in this genome]
Ornithine biosynthesis, glutamate => ornithine (M00028)
Arginine biosynthesis, glutamate => acetylcitrulline => arginine (M00845)
